# Cyanoamino acid metabolism - Berryella intestinalis
KEGG pathway cbac00460
Organism: Berryella intestinalis (Prokaryotes > Bacteria > Actinomycetota > Berryella)
Derived from the reference map by orthology, which does not show that the pathway is active here.
Only part of this genome's gene assignments is listed here.
Class: Metabolism > Metabolism of other amino acids

## Reactions
- L-Asparagine => L-Aspartate. L-Asparagine + H2O <=> L-Aspartate + Ammonia (R00485, EC 3.5.1.1). Catalysed by L-asparaginase: JI75_04970.
- Glycine <=> L-Serine. 5,10-Methylenetetrahydrofolate + Glycine + H2O <=> Tetrahydrofolate + L-Serine (R00945, EC 2.1.2.1). Catalysed by glycine hydroxymethyltransferase: glyA (JI75_01245).
